# Butanoate metabolism - Edwardsiella ictaluri
KEGG pathway eic00650
Organism: Edwardsiella ictaluri (Prokaryotes > Bacteria > Enterobacteria > Edwardsiella)
Projected from a reference pathway through KEGG orthologs, so not all of it need apply to this organism.
Class: Metabolism > Carbohydrate metabolism

[GABA (gamma-Aminobutyrate) shunt (module M00027, partly present)]
Step 1: L-Glutamate => 4-Aminobutanoate. L-Glutamate <=> 4-Aminobutanoate + CO2 (R00261, EC 4.1.1.15). Catalysed by glutamate decarboxylase: NT01EI_0906.
Step 2: 4-Aminobutanoate <=> Succinate semialdehyde. Reaction R01648 or R10178. No gene is listed for this step.
Step 3: Succinate semialdehyde => Succinate. Succinate semialdehyde + NAD+ + H2O <=> Succinate + NADH + H+ (R00713, EC 1.2.1.16). Catalysed by succinate-semialdehyde dehydrogenase / glutarate-semialdehyde dehydrogenase: NT01EI_0666. Alternatively: Succinate semialdehyde + NADP+ + H2O <=> Succinate + NADPH + H+ (R00714, EC 1.2.1.16, 1.2.1.79). Catalysed by succinate-semialdehyde dehydrogenase / glutarate-semialdehyde dehydrogenase: NT01EI_0666.

[Further reactions]
* Acetyl-CoA <=> Acetoacetyl-CoA. 2 Acetyl-CoA <=> CoA + Acetoacetyl-CoA (R00238, EC 2.3.1.9). Catalysed by acetyl-CoA C-acetyltransferase: NT01EI_2209.
* (S)-3-Hydroxy-3-methylglutaryl-CoA => Acetoacetate + Acetyl-CoA. (S)-3-Hydroxy-3-methylglutaryl-CoA <=> Acetyl-CoA + Acetoacetate (R01360, EC 4.1.3.4). Catalysed by hydroxymethylglutaryl-CoA lyase: NT01EI_1368, NT01EI_2169.
* Acetoacetyl-CoA <=> Acetoacetate. Acetoacetyl-CoA + Acetate <=> Acetoacetate + Acetyl-CoA (R01359, EC 2.8.3.8). Catalysed by acetate CoA/acetoacetate CoA-transferase alpha subunit: NT01EI_2206; acetate CoA/acetoacetate CoA-transferase beta subunit: NT01EI_2207.
* Succinate <=> Fumarate. Quinone + Succinate <=> Hydroquinone + Fumarate (R02164, EC 1.3.5.1). Catalysed by succinate dehydrogenase flavoprotein subunit: NT01EI_2870; succinate dehydrogenase iron-sulfur subunit: NT01EI_2869; succinate dehydrogenase cytochrome b subunit: NT01EI_2872; succinate dehydrogenase membrane anchor subunit: NT01EI_2871; succinate dehydrogenase flavoprotein subunit: NT01EI_0392; succinate dehydrogenase iron-sulfur subunit: NT01EI_0391; succinate dehydrogenase subunit C: NT01EI_0390; succinate dehydrogenase subunit D: NT01EI_0389.
* Pyruvate => Acetyl-CoA. Acetyl-CoA + Formate <=> CoA + Pyruvate (R00212, EC 2.3.1.54). Catalysed by formate C-acetyltransferase: NT01EI_2463.
* Pyruvate => (S)-2-Acetolactate. (S)-2-Acetolactate + CO2 <=> 2 Pyruvate (R00226, EC 2.2.1.6). Catalysed by acetolactate synthase I/II/III large subunit: NT01EI_0077, NT01EI_0723; acetolactate synthase I/III small subunit: NT01EI_0724; acetolactate synthase II small subunit: NT01EI_0078.
* Pyruvate => Acetyl-CoA. 2 Reduced ferredoxin + Acetyl-CoA + CO2 + 2 H+ <=> 2 Oxidized ferredoxin + Pyruvate + CoA (R01196, EC 1.2.7.1). Catalysed by pyruvate-ferredoxin/flavodoxin oxidoreductase: NT01EI_1930.
* Butanal => Butanoyl-CoA. Butanal + CoA + NAD+ <=> Butanoyl-CoA + NADH + H+ (R01172, EC 1.2.1.10). Catalysed by acetaldehyde dehydrogenase / alcohol dehydrogenase: NT01EI_1665.
* Crotonoyl-CoA => Butanoyl-CoA. Butanoyl-CoA + NAD+ <=> Crotonoyl-CoA + NADH + H+ (R01171, EC 1.3.1.44). Catalysed by enoyl-[acyl-carrier protein] reductase / trans-2-enoyl-CoA reductase (NAD+): NT01EI_1823.
* Butanoyl-CoA <=> Butanoic acid. Butanoyl-CoA + Acetate <=> Butanoic acid + Acetyl-CoA (R01179, EC 2.8.3.8). Catalysed by acetate CoA/acetoacetate CoA-transferase alpha subunit: NT01EI_2206; acetate CoA/acetoacetate CoA-transferase beta subunit: NT01EI_2207.

[Compounds on the reference map, across all species]
Pyruvate; Acetyl-CoA; L-Glutamate; 2-Oxoglutarate; Succinate; Succinyl-CoA; Fumarate; Methanol; Butanoyl-CoA; Acetoacetate; Acetone; Succinate semialdehyde; Butanoic acid; Acetoacetyl-CoA; 4-Aminobutanoate; (S)-3-Hydroxy-3-methylglutaryl-CoA; (R)-Malate; Diacetyl; (R)-Acetoin; Crotonoyl-CoA; 4-Hydroxybutanoic acid; (R)-3-Hydroxybutanoate; (S)-3-Hydroxybutanoyl-CoA; Maleic acid; Butanal; (S)-Acetoin; Propan-2-ol; Vinylacetyl-CoA; Glutaconyl-1-CoA; Butanoylphosphate; 2-Hydroxyglutarate; (R,R)-Butane-2,3-diol; (S,S)-Butane-2,3-diol; 2-Hydroxyglutaryl-CoA; (R)-3-Hydroxybutanoyl-CoA; (R)-3-((R)-3-Hydroxybutanoyloxy)butanoate; (S)-2-Acetolactate; 1-Butanol; Poly-beta-hydroxybutyrate; 3-Butynoate; 3-Butyn-1-al; 3-Butyn-1-ol; 4-Hydroxybutyryl-CoA; Methyl acetate; meso-2,3-Butanediol; Propane; Butane

[Related pathways]
* Glycolysis / Gluconeogenesis; Citrate cycle (TCA cycle); Alanine, aspartate and glutamate metabolism; Arginine and proline metabolism; Pyruvate metabolism; Vitamin B6 metabolism
